CTP biosynthesis via de novo pathway in Nitrospirillum amazonense

Class: Pyrimidine metabolism. Proteins placed by automatic annotation (unreviewed entries).

Sub-pathway: UDP from UMP (UMPK route)
Step 1 of 1: UMP kinase (EC 2.7.4.22). Genes: pyrH (FBZ88_104230, A0A560G5I8), pyrH (FBZ90_103206, A0A560HF89)
  UMP + ATP = UDP + ADP [RHEA:24400]

Sub-pathway: CTP from UDP
Step 2 of 2: CTP synthase (glutamine hydrolyzing) (EC 6.3.4.2). Genes: pyrG (FBZ88_104265, A0A560G5E8), pyrG (FBZ90_103239, A0A560HD58)
  UTP + L-glutamine + ATP + H2O = CTP + L-glutamate + ADP + phosphate + 2 H(+) [RHEA:26426]
  UTP + NH4(+) + ATP = CTP + ADP + phosphate + 2 H(+) [RHEA:16597]
  L-glutamine + H2O = L-glutamate + NH4(+) [RHEA:15889]
